Molybdopterin biosynthesis in Maribacter ulvicola

Class: Cofactor biosynthesis. Proteins placed by automatic annotation (unreviewed entries).

Member: molybdopterin molybdotransferase (EC 2.10.1.1). Genes: SAMN05421797_103238 (A0A1N6VT00)
  adenylyl-molybdopterin + molybdate = Mo-molybdopterin + AMP + H(+) [RHEA:35047]
Member: GTP 3',8-cyclase (EC 4.1.99.22). Genes: SAMN05421797_103243 (A0A1N6VT84)
  GTP + AH2 + S-adenosyl-L-methionine = (8S)-3',8-cyclo-7,8-dihydroguanosine 5'-triphosphate + 5'-deoxyadenosine + L-methionine + A + H(+) [RHEA:49576]
Member: cyclic pyranopterin monophosphate synthase (EC 4.6.1.17). Genes: SAMN05421797_103242 (A0A1N6VTP4)
  (8S)-3',8-cyclo-7,8-dihydroguanosine 5'-triphosphate = cyclic pyranopterin phosphate + diphosphate [RHEA:49580]
Other members. Genes: SAMN05421797_103245 (A0A1N6VTB2)
